Organism: Elaeis guineensis
Source: MapMan bin assignment (PLAZA 5.0)

Component SPT16 (2):
p5.00_sc00211_p0007, p5.00_sc00010_p0201

Component SSRP (2):
p5.00_sc00039_p0095, p5.00_sc00104_p0086

MapMan bin: Chromatin organisation > histone chaperone activities > FACT histone chaperone complex
Identifier: 12.2.2
Parent bin: Chromatin organisation > histone chaperone activities
Child terms with annotated genes: Chromatin organisation > histone chaperone activities > FACT histone chaperone complex > component SPT16 (2); Chromatin organisation > histone chaperone activities > FACT histone chaperone complex > component SSRP (2)
